EMBL GEMs Faecalicatena fissicatena KCTC 15010: Pyruvate metabolism
Organism: Faecalicatena fissicatena KCTC 15010
12 reactions and 22 genes.
The model file names no subsystems; reactions are grouped by the subsystem or pathway that their identifiers have in BiGG, VMH, KEGG or MetaCyc, so a group may be only a fragment of its pathway.

1. Acetate kinase, EC 2.7.2.15
   Acetate + ATP <=> Acetyl phosphate + ADP  (cytosol)
   Genes: WP_047775964.1

2. Phosphotransacetylase, EC 2.3.1.8
   Acetyl-CoA + Phosphate <=> Acetyl phosphate + CoA  (cytosol)
   Genes: WP_047775794.1 or WP_047775961.1

3. Lactate racemase, EC 5.1.2.1
   L-Lactate <=> D-Lactate  (cytosol)
   Genes: WP_047774782.1

4. D-lactate dehydrogenase, EC 1.1.1.28
   D-Lactate + NAD+ <=> H+ + NADH + Pyruvate  (cytosol)
   Genes: WP_009003266.1

5. Pyruvate formate lyase, EC 2.3.1.54
   CoA + Pyruvate => Acetyl-CoA + Formate  (cytosol)
   Genes: WP_047772634.1 or (WP_009005099.1 and WP_047776812.1) or (WP_047772446.1 and WP_047775265.1) or (WP_047772634.1 and WP_047772635.1) or (WP_047772635.1 and WP_047773404.1) or (WP_047772721.1 and WP_084727497.1)

6. Acetaldehyde dehydrogenase (acetylating), EC 1.2.1.10
   Acetaldehyde + CoA + NAD+ <=> Acetyl-CoA + H+ + NADH  (cytosol)
   Genes: WP_047772678.1 or WP_047774389.1

7. Acetaldehyde dehydrogenase
   Acetyl-CoA + 2 H+ + 2 NADH => CoA + Ethanol + 2 NAD+  (cytosol)
   Genes: WP_047772678.1

8. Alcohol dehydrogenase (ethanol), EC 1.1.1.71
   Ethanol + NAD+ <=> Acetaldehyde + H+ + NADH  (cytosol)
   Genes: WP_009003880.1 or WP_047772678.1 or WP_084727558.1

9. Alcohol dehydrogenase  reverse rxn  acetaldehyde   ethanol, EC 1.1.1.71
   Acetaldehyde + H+ + NADH => Ethanol + NAD+  (cytosol)
   Genes: WP_084727558.1

10. D-Lactaldehyde NAD+ oxidoreductase (glutathione-formylating)
   Reduced glutathione + D-Lactaldehyde + NAD+ <=> H+ + (R)-S-Lactoylglutathione + NADH  (cytosol)

11. Sodium transport out via ABC system, EC 3.6.3.15, 3.6.3.7
   ATP [cytosol] + H2O [cytosol] + Sodium [cytosol] => ADP [cytosol] + H+ [cytosol] + Phosphate [cytosol] + Sodium [extracellular space]
   Genes: WP_009002062.1 and WP_035312322.1

12. Oxaloacetate decarboxylase, EC 4.1.1.3
   H+ + Oxaloacetate => CO2 + Pyruvate  (cytosol)
   Genes: WP_009004324.1 or WP_047772717.1

Genes: WP_047772678.1, WP_047774389.1, WP_047775964.1, WP_084727558.1, WP_009003880.1, WP_047774782.1, WP_009003266.1, WP_009002062.1, WP_035312322.1, WP_009004324.1, WP_047772717.1, WP_047772634.1, WP_009005099.1, WP_047776812.1, WP_047772446.1, WP_047775265.1, WP_047772635.1, WP_047773404.1, WP_047772721.1, WP_084727497.1, WP_047775794.1, WP_047775961.1